# Butanoate metabolism - Punctularia strigosozonata
KEGG pathway psq00650
Organism: Punctularia strigosozonata (Eukaryotes > Fungi > Basidiomycetes > Agaricomycetes)
The steps and any description are KEGG's general ones. This genome's genes are matched to them by orthology.
Class: Metabolism > Carbohydrate metabolism

GABA (gamma-Aminobutyrate) shunt (module M00027, complete in this genome):
1. L-Glutamate => 4-Aminobutanoate. L-Glutamate <=> 4-Aminobutanoate + CO2 (R00261, EC 4.1.1.15). Catalysed by glutamate decarboxylase: PUNSTDRAFT_95460.
2. 4-Aminobutanoate <=> Succinate semialdehyde. 4-Aminobutanoate + 2-Oxoglutarate <=> Succinate semialdehyde + L-Glutamate (R01648, EC 2.6.1.19). Catalysed by 4-aminobutyrate aminotransferase: PUNSTDRAFT_61901.
3. Succinate semialdehyde => Succinate. Succinate semialdehyde + NAD+ + H2O <=> Succinate + NADH + H+ (R00713, EC 1.2.1.16). Catalysed by succinate-semialdehyde dehydrogenase / glutarate-semialdehyde dehydrogenase: PUNSTDRAFT_133025. Alternatively: Succinate semialdehyde + NADP+ + H2O <=> Succinate + NADPH + H+ (R00714, EC 1.2.1.16, 1.2.1.79). Catalysed by succinate-semialdehyde dehydrogenase / glutarate-semialdehyde dehydrogenase: PUNSTDRAFT_133025.

Ketone body biosynthesis, acetyl-CoA => acetoacetate/3-hydroxybutyrate/acetone (module M00088, partly present):
1. Acetyl-CoA <=> Acetoacetyl-CoA. 2 Acetyl-CoA <=> CoA + Acetoacetyl-CoA (R00238, EC 2.3.1.9). Catalysed by acetyl-CoA C-acetyltransferase: PUNSTDRAFT_119608, PUNSTDRAFT_133900.
2. Acetoacetyl-CoA + Acetyl-CoA => (S)-3-Hydroxy-3-methylglutaryl-CoA. (S)-3-Hydroxy-3-methylglutaryl-CoA + CoA <=> Acetyl-CoA + H2O + Acetoacetyl-CoA (R01978, EC 2.3.3.10). Catalysed by hydroxymethylglutaryl-CoA synthase: PUNSTDRAFT_51499, PUNSTDRAFT_55949.
3. (S)-3-Hydroxy-3-methylglutaryl-CoA => Acetoacetate + Acetyl-CoA. (S)-3-Hydroxy-3-methylglutaryl-CoA <=> Acetyl-CoA + Acetoacetate (R01360, EC 4.1.3.4). Catalysed by hydroxymethylglutaryl-CoA lyase: PUNSTDRAFT_96325.
4. Acetoacetate <=> (R)-3-Hydroxybutanoate. Reaction R01361. No gene is listed for this step.
5. From the product of step 3: Acetoacetate => Acetone. Reaction R01366. No gene is listed for this step.

Further reactions:
* Acetoacetate <=> Acetoacetyl-CoA. Succinyl-CoA + Acetoacetate <=> Succinate + Acetoacetyl-CoA (R00410, EC 2.8.3.5). Catalysed by 3-oxoacid CoA-transferase: PUNSTDRAFT_53836, PUNSTDRAFT_53837.
* Acetoacetate => Acetoacetyl-CoA. ATP + Acetoacetate + CoA <=> AMP + Diphosphate + Acetoacetyl-CoA (R01357, EC 6.2.1.16). Catalysed by acetoacetyl-CoA synthetase: PUNSTDRAFT_100285.
* Pyruvate => (S)-2-Acetolactate. (S)-2-Acetolactate + CO2 <=> 2 Pyruvate (R00226, EC 2.2.1.6). Catalysed by acetolactate synthase I/II/III large subunit: PUNSTDRAFT_71046; acetolactate synthase I/III small subunit: PUNSTDRAFT_61972.
* Crotonoyl-CoA <=> (S)-3-Hydroxybutanoyl-CoA. (S)-3-Hydroxybutanoyl-CoA <=> Crotonoyl-CoA + H2O (R03026, EC 4.2.1.17). Catalysed by enoyl-CoA hydratase: PUNSTDRAFT_118995.
* (S)-3-Hydroxybutanoyl-CoA <=> Acetoacetyl-CoA. (S)-3-Hydroxybutanoyl-CoA + NADP+ <=> Acetoacetyl-CoA + NADPH + H+ (R01976, EC 1.1.1.157). Catalysed by 3-hydroxybutyryl-CoA dehydrogenase: PUNSTDRAFT_115190.
* 2-Oxoglutarate => 2-Hydroxyglutarate. 2-Hydroxyglutarate + FAD <=> 2-Oxoglutarate + FADH2 (R03534, EC 1.1.99.2). Catalysed by 2-hydroxyglutarate dehydrogenase: PUNSTDRAFT_100030.

Modules complete in this genome:
* GABA (gamma-Aminobutyrate) shunt (M00027)
